# Butanoate metabolism - Oreochromis aureus (blue tilapia)
KEGG pathway oau00650
Organism: Oreochromis aureus (blue tilapia) (Eukaryotes > Animals > Fishes > other Teleostei)
Genes are placed on KEGG's reference pathway by orthology. The organism may not use every step.
Class: Metabolism > Carbohydrate metabolism

[GABA (gamma-Aminobutyrate) shunt (module M00027, complete in this genome)]
(1) L-Glutamate => 4-Aminobutanoate. L-Glutamate <=> 4-Aminobutanoate + CO2 (R00261, EC 4.1.1.15). Catalysed by glutamate decarboxylase: gad3 (116322639), 116322952, 116335257, gad2 (116324998).
(2) 4-Aminobutanoate <=> Succinate semialdehyde. 4-Aminobutanoate + 2-Oxoglutarate <=> Succinate semialdehyde + L-Glutamate (R01648, EC 2.6.1.19). Catalysed by 4-aminobutyrate aminotransferase / (S)-3-amino-2-methylpropionate transaminase: abat (116312950).
(3) Succinate semialdehyde => Succinate. Succinate semialdehyde + NAD+ + H2O <=> Succinate + NADH + H+ (R00713, EC 1.2.1.24). Catalysed by succinate-semialdehyde dehydrogenase: aldh5a1 (116327863).

[Ketone body biosynthesis, acetyl-CoA => acetoacetate/3-hydroxybutyrate/acetone (module M00088, partly present)]
(1) Acetyl-CoA <=> Acetoacetyl-CoA. 2 Acetyl-CoA <=> CoA + Acetoacetyl-CoA (R00238, EC 2.3.1.9). Catalysed by acetyl-CoA C-acetyltransferase: acat2 (116310774), acat1 (116332803).
(2) Acetoacetyl-CoA + Acetyl-CoA => (S)-3-Hydroxy-3-methylglutaryl-CoA. (S)-3-Hydroxy-3-methylglutaryl-CoA + CoA <=> Acetyl-CoA + H2O + Acetoacetyl-CoA (R01978, EC 2.3.3.10). Catalysed by hydroxymethylglutaryl-CoA synthase: hmgcs1 (116319159).
(3) (S)-3-Hydroxy-3-methylglutaryl-CoA => Acetoacetate + Acetyl-CoA. (S)-3-Hydroxy-3-methylglutaryl-CoA <=> Acetyl-CoA + Acetoacetate (R01360, EC 4.1.3.4). Catalysed by hydroxymethylglutaryl-CoA lyase: hmgcll1 (116322790), hmgcl (116311067).
(4) Acetoacetate <=> (R)-3-Hydroxybutanoate. (R)-3-Hydroxybutanoate + NAD+ <=> Acetoacetate + NADH + H+ (R01361, EC 1.1.1.30). Catalysed by 3-hydroxybutyrate dehydrogenase: bdh1 (116314462).
(5) From the product of step 3: Acetoacetate => Acetone. Reaction R01366. No gene is listed for this step.

[Further reactions]
Acetoacetate <=> Acetoacetyl-CoA. Succinyl-CoA + Acetoacetate <=> Succinate + Acetoacetyl-CoA (R00410, EC 2.8.3.5). Catalysed by 3-oxoacid CoA-transferase: oxct1a (116310539).
Acetoacetate => Acetoacetyl-CoA. ATP + Acetoacetate + CoA <=> AMP + Diphosphate + Acetoacetyl-CoA (R01357, EC 6.2.1.16). Catalysed by acetoacetyl-CoA synthetase: aacs (116312303).
Butanoyl-CoA => Crotonoyl-CoA. Butanoyl-CoA + FAD <=> FADH2 + Crotonoyl-CoA (R01175, EC 1.3.8.1). Catalysed by butyryl-CoA dehydrogenase: acads (116329302).
Crotonoyl-CoA <=> (S)-3-Hydroxybutanoyl-CoA. (S)-3-Hydroxybutanoyl-CoA <=> Crotonoyl-CoA + H2O (R03026, EC 4.2.1.17). Catalysed by enoyl-CoA hydratase: echs1 (116322775); enoyl-CoA hydratase / 3-hydroxyacyl-CoA dehydrogenase / 3,2-trans-enoyl-CoA isomerase: ehhadh (116323006); enoyl-CoA hydratase / long-chain 3-hydroxyacyl-CoA dehydrogenase: hadhab (116310316), hadhaa (116311176).
(S)-3-Hydroxybutanoyl-CoA <=> Acetoacetyl-CoA. (S)-3-Hydroxybutanoyl-CoA + NAD+ <=> Acetoacetyl-CoA + NADH + H+ (R01975, EC 1.1.1.35). Catalysed by 3-hydroxyacyl-CoA dehydrogenase: hadh (116330081); enoyl-CoA hydratase / 3-hydroxyacyl-CoA dehydrogenase / 3,2-trans-enoyl-CoA isomerase: ehhadh.
2-Oxoglutarate => 2-Hydroxyglutarate. 2-Hydroxyglutarate + FAD <=> 2-Oxoglutarate + FADH2 (R03534, EC 1.1.99.2). Catalysed by 2-hydroxyglutarate dehydrogenase: l2hgdh (116318049).

[Compounds on the reference map, across all species]
Pyruvate; Acetyl-CoA; L-Glutamate; 2-Oxoglutarate; Succinate; Succinyl-CoA; Fumarate; Methanol; Butanoyl-CoA; Acetoacetate; Acetone; Succinate semialdehyde; Butanoic acid; Acetoacetyl-CoA; 4-Aminobutanoate; (S)-3-Hydroxy-3-methylglutaryl-CoA; (R)-Malate; Diacetyl; (R)-Acetoin; Crotonoyl-CoA; 4-Hydroxybutanoic acid; (R)-3-Hydroxybutanoate; (S)-3-Hydroxybutanoyl-CoA; Maleic acid; Butanal; (S)-Acetoin; Propan-2-ol; Vinylacetyl-CoA; Glutaconyl-1-CoA; Butanoylphosphate; 2-Hydroxyglutarate; (R,R)-Butane-2,3-diol; (S,S)-Butane-2,3-diol; 2-Hydroxyglutaryl-CoA; (R)-3-Hydroxybutanoyl-CoA; (R)-3-((R)-3-Hydroxybutanoyloxy)butanoate; (S)-2-Acetolactate; 1-Butanol; Poly-beta-hydroxybutyrate; 3-Butynoate; 3-Butyn-1-al; 3-Butyn-1-ol; 4-Hydroxybutyryl-CoA; Methyl acetate; meso-2,3-Butanediol; Propane; Butane

[Modules complete in this genome]
GABA (gamma-Aminobutyrate) shunt (M00027)

[Related pathways]
Glycolysis / Gluconeogenesis; Citrate cycle (TCA cycle); Alanine, aspartate and glutamate metabolism; Arginine and proline metabolism; Pyruvate metabolism; Vitamin B6 metabolism
